Sbk2
Organism: Mus musculus (translated from human by orthology)
Identifier: P0C5K1
Protein name: Serine/threonine-protein kinase SBK2

Regulation collected from pathway and interaction resources:
1. Ar (Androgen receptor) regulates transcription of Sbk2 [HTRIdb; PMID 20610535]